A KEGG organism pathway
Organism: Paramicrobacterium salitolerans CJ85
Derived from the reference map by orthology, which does not show that the pathway is active here.
Only part of this genome's gene assignments is listed here.

Reactions
Acetate <=> Acetyl-CoA. ATP + Acetate + CoA <=> AMP + Diphosphate + Acetyl-CoA (R00235, EC 6.2.1.1). Catalysed by acetyl-CoA synthetase: acs (ACSAGD_09540).

The pathway described above: Methane metabolism - Paramicrobacterium salitolerans CJ85
KEGG pathway psae00680
Class: Metabolism > Energy metabolism
